# Cytoskeleton in muscle cells - Micromonas pusilla
KEGG pathway mpp04820
Organism: Micromonas pusilla (Eukaryotes > Plants > Green algae > Mamiellophyceae)
The steps and any description are KEGG's general ones. This genome's genes are matched to them by orthology.
Class: Cellular Processes > Cell motility

## Genes
* JGI:MicpuC2_56321 (MICPUCDRAFT_56321): uncharacterized protein [K19721]
* MICPUCDRAFT_43957: uncharacterized protein [K01689; EC 4.2.1.11]
* MICPUCDRAFT_27810: uncharacterized protein [K01490; EC 3.5.4.6]
